Glyoxylate cycle in Soonwooa buanensis

Class: Carbohydrate metabolism. Proteins placed by automatic annotation (unreviewed entries).

Sub-pathway: (S)-malate from isocitrate
Step 2 of 2: malate synthase (EC 2.3.3.9). Genes: SAMN05660477_01527 (A0A1T5ESL7)
  glyoxylate + acetyl-CoA + H2O = (S)-malate + CoA + H(+) [RHEA:18181]
